MapMan bin: Coenzyme metabolism > phylloquinone biosynthesis > salvage phytyl-diphosphate biosynthesis > phytyl-phosphate kinase (VTE6)
Species: Dioscorea dumetorum
Database: MapMan bin assignment (PLAZA 5.0)
Identifier: 7.14.1.1
Parent bin: Coenzyme metabolism > phylloquinone biosynthesis > salvage phytyl-diphosphate biosynthesis

Genes assigned to this bin (1):
- DDU613G0055
